UDP-alpha-D-xylose biosynthesis in Roseivirga pacifica

Class: Nucleotide-sugar biosynthesis. Proteins placed by automatic annotation (unreviewed entries).

Other members. Genes: SAMN05216290_0985 (A0A1I0N8E2)
